Secondary metabolism > terpenoids > terpene biosynthesis > isopentenyl phosphate kinase
Fragaria vesca, MapMan bin assignment (PLAZA 5.0)

Identifier: 9.1.4.1
Parent bin: Secondary metabolism > terpenoids > terpene biosynthesis

Genes assigned to this bin (1):
- FvH4_4g30620
